Sulfur relay system - Mycobacterium burgundiense
KEGG pathway mbug04122
Organism: Mycobacterium burgundiense (Prokaryotes > Bacteria > Actinomycetota > Mycolicibacterium)
The steps and any description are KEGG's general ones. This genome's genes are matched to them by orthology.
Only part of this genome's gene assignments is listed here.
Class: Genetic Information Processing > Folding, sorting and degradation

Ubiquitin and ubiquitin-like proteins (Ubls) are signalling messengers that control many cellular functions, such as cell proliferation, apoptosis, and DNA repair. It is suggested that Ub-protein modification evolved from prokaryotic sulfurtransfer systems. Molybdenum cofactor (Moco) and thiamin are sulfur-containing cofactors whose biosynthesis includes a key sulfur transfer step that uses unique sulfur carrier proteins, MoaD and ThiS. Ubiquitin, MoaD, and ThiS are all structurally related proteins whose C-termini are activated through adenylation by homologous E1-like enzymes. s2T biosynthesis may share similar chemistry with Moco and thiamin synthesis. In Saccharomyces cerevisiae, Urm1 and Uba4 function as part of a ubl protein conjugation system, though they have sequence homology to bacterial sulfur-transfer enzymes and the ability to function in sulfur transfer.

[Interactions and regulation (reference wiring, genes placed by orthology)]
  MU0053_003295 [iscS] activates MU0053_000624 [TST]/MU0053_000871 [TST]/MU0053_003590 [TST].
  MU0053_003295 [iscS] activates moeZ.

[Genes]
  mnmA (MU0053_003294): (GenBank) tRNA 2-thiouridine(34) synthase MnmA [K00566; EC 2.8.1.13]
  MU0053_000624: sulfurtransferase [K01011; EC 2.8.1.1, 2.8.1.2]
  MU0053_000871: sulfurtransferase [K01011; EC 2.8.1.1, 2.8.1.2]
  MU0053_003590: sulfurtransferase [K01011; EC 2.8.1.1, 2.8.1.2]
  thiS (MU0053_004111): sulfur carrier protein [K03154]
  MU0053_000701: molybdenum cofactor biosynthesis protein MoaE [K03635; EC 2.8.1.12]
  moaC (MU0053_000699): (GenBank) cyclic pyranopterin monophosphate synthase MoaC [K03637; EC 4.6.1.17]
  moaA (MU0053_000704): (GenBank) GTP 3',8-cyclase MoaA [K03639; EC 4.1.99.22]
  MU0053_003295: cysteine desulfurase family protein [K04487; EC 2.8.1.7]
  moeZ (MU0053_003502): (GenBank) adenylyltransferase/sulfurtransferase MoeZ [K21147; EC 2.7.7.80, 2.7.7.-, 2.8.1.11, 2.8.1.-]
